Pantoea.stewartii_2_model (LanCong07/maize): Methionine Metabolism
Organism: Pantoea stewartii
3 reactions.
The model file names no subsystems; reactions are grouped by the subsystem or pathway that their identifiers have in BiGG, VMH, KEGG or MetaCyc, so a group may be only a fragment of its pathway.

- 5-Methyltetrahydrofolate + L-Homocysteine -> H+ + L-Methionine + 5,6,7,8-Tetrahydrofolate in the cytosol. Methionine synthase (EC 2.1.1.13), no gene assigned. Rhea 11172, 11173; KEGG R00946; MetaNetX MNXR101481.
- ATP + H2O + L-Methionine -> S-Adenosyl-L-methionine + Phosphate + Diphosphate in the cytosol. Methionine adenosyltransferase (EC 2.5.1.6), no gene assigned. Rhea 21080, 21081; KEGG R00177; MetaNetX MNXR101407.
- L-Homocysteine + 5 Methyltetrahydropteroyltri L glutamate C25H36N8O12 <-> Tetrahydropteroyltri L glutamate C24H34N8O12 + L-Methionine in the cytosol. MS_1, no gene assigned.